Pathway: Riboflavin metabolism - Physeter macrocephalus (sperm whale)
KEGG pathway pcad00740
Organism: Physeter macrocephalus (sperm whale) (Eukaryotes > Animals > Mammals > Artiodactyla)
The steps and any description are KEGG's general ones. This genome's genes are matched to them by orthology.
Class: Metabolism > Metabolism of cofactors and vitamins

Reactions
* Riboflavin => FMN. ATP + Riboflavin <=> ADP + FMN (R00549, EC 2.7.1.26). Catalysed by riboflavin kinase: RFK (102980074), 112065640, 112066599.
* FMN => FAD. ATP + FMN <=> Diphosphate + FAD (R00161, EC 2.7.7.2). Catalysed by FAD synthetase: FLAD1 (102990726).
* FMN => Riboflavin. FMN + H2O <=> Riboflavin + Orthophosphate (R00548, EC 3.1.3.2). Catalysed by tartrate-resistant acid phosphatase type 5: ACP5 (102977713); low molecular weight phosphotyrosine protein phosphatase: ACP1 (102976358), 102977102; lysosomal acid phosphatase: ACP2 (102996895).
* Riboflavin => Reduced riboflavin. Reduced riboflavin + NADP+ <=> Riboflavin + NADPH + H+ (R05707, EC 1.5.1.30). Catalysed by biliverdin reductase / flavin reductase: BLVRB (102992855).
* FAD => FMN. FAD + H2O <=> AMP + FMN (R00160, EC 3.6.1.9). Catalysed by ectonucleotide pyrophosphatase/phosphodiesterase family member 1/3: ENPP1 (102990405), ENPP3 (102991712).
* FAD => FADH2. FAD + NADPH + H+ <=> FADH2 + NADP+ (R09520, EC 1.5.1.30). Catalysed by biliverdin reductase / flavin reductase: BLVRB.
